Flavin Biosynthesis (PW485831)

Organism: Edwardsiella tarda ATCC 23685
Category: Metabolic
Propagated by homology from PW001971

Reactions among these elements:
1. D-Ribulose 5-phosphate => Formic acid + Hydrogen Ion + 1-Deoxy-L-glycero-tetrulose 4-phosphate; catalyst: 3,4-dihydroxy-2-butanone 4-phosphate synthase
2. 6,7-Dimethyl-8-(1-D-ribityl)lumazine + Hydrogen Ion => Riboflavin + 5-Amino-6-ribitylamino uracil; catalyst: riboflavin synthase
3. 5-Amino-6-ribitylamino uracil + 3,4-Dihydroxy-2-butanone-4-P => 6,7-Dimethyl-8-(1-D-ribityl)lumazine + 2 Water + Phosphate; catalyst: riboflavin synthase

Proteins:
Multidrug resistance protein mdtK; GTP cyclohydrolase 1; Riboflavin biosynthesis protein ribD; riboflavin synthase; 3,4-dihydroxy-2-butanone 4-phosphate synthase; FMN reductase

Genes in the diagram:
mdtK, folE, ribD, EDWATA_03572, ribE, ribF, ribB

Compounds and other labels in the diagram:
1-Deoxy-L-glycero-tetrulose 4-phosphate; 2,5-Diamino-6-(5'-phosphoribosylamino)-4-pyrimidineone; 2,5-Diamino-6-hydroxy-4-(5-phosphoribosylamino)pyrimidine; 3,4-Dihydroxy-2-butanone-4-P; 4Fe-4S; 5-Amino-6-(5'-phosphoribitylamino)uracil; 5-Amino-6-(5'-phosphoribosylamino)uracil; 5-Amino-6-ribitylamino uracil; 6,7-Dimethyl-8-(1-D-ribityl)lumazine; Adenosine diphosphate; Adenosine triphosphate; Ammonium; D-Ribulose 5-phosphate; FAD; Flavin Mononucleotide; Formic acid; Guanosine triphosphate; Hydrogen Ion; Magnesium; NADP; NADPH; Phosphate; Protein; Pyrophosphate; Riboflavin; Riboflavin reduced; Siroheme; Sulfite; Water

Description:
The process of flavin biosynthesis starts with GTP being metabolized by interacting with 3 molecules of water through a GTP cyclohydrolase resulting in a release of formic acid, a pyrophosphate, two hydrog ions and 2,5-diamino-6-(5-phospho-D-ribosylamino)pyrimidin-4(3H)-one or 2,5-Diamino-6-hydroxy-4-(5-phosphoribosylamino)pyrimidine. Either of these compounds interacts with a water molecule and a hydrogen ion through a fused diaminohydroxyphosphoribosylaminopyrimidine deaminase / 5-amino-6-(5-phosphoribosylamino)uracil reductase resulting in an ammonium and 5-amino-6-(5-phospho-D-ribosylamino)uracil. This compound then interacts with a hydrogen ion through a NADPH dependent fused diaminohydroxyphosphoribosylaminopyrimidine deaminase / 5-amino-6-(5-phosphoribosylamino)uracil reductase resulting in the release of a NADP and a 5-amino-6-(5-phospho-D-ribitylamino)uracil. This compound then interacts with a water molecule through a 5-amino-6-(5-phospho-D-ribitylamino)uracil phosphatase resulting in a release of a phosphate, and a 5-amino-6-(D-ribitylamino)uracil. D-ribulose 5-phosphate interacts with a3,4-dihydroxy-2-butanone 4-phosphate synthase resulting in the release of formic acid, a hydrogen ion and 1-deoxy-L-glycero-tetrulose 4-phosphate. A 5-amino-6-(D-ribitylamino)uracil and 1-deoxy-L-glycero-tetrulose 4-phosphate interact through a 6,7-dimethyl-8-ribityllumazine synthase resulting in the release of 2 water molecules, a phosphate, a hydrogen ion and a 6,7-dimethyl-8-(1-D-ribityl)lumazine. The latter compound then interacts with a hydrogen ion through a riboflavin synthase resulting in the release of a riboflavin and a 5-amino-6-(d-ribitylamino)uracil. The riboflavin is then phosphorylated through an ATP dependent riboflavin kinase resulting in the release of a ADP, a hydrogen ion and a FLAVIN MONONUCLEOTIDE. The flavin mononucleotide interad with a hydrogen ion and an ATP through the riboflavin kinase resulting in the release of a pyrophosphate and Flavin Adenine dinucleotide. This compound is then exported into the periplasm through a FMN/FAD exporter.